# Chromatin organisation > DNA methylation > RNA-directed DNA methylation (RdDM) pathway > non-canonical RdDM pathway > siRNA-binding factor (AGO2)

Organism: Zea mays
Source: MapMan bin assignment (MapMan store resource 537)

Genes assigned to this bin (2):
- LOC100383767 (uncharacterized LOC100383767)
- LOC103642054 (protein argonaute 2)

Identifier: 12.5.1.15.2
Parent bin: Chromatin organisation > DNA methylation > RNA-directed DNA methylation (RdDM) pathway > non-canonical RdDM pathway
